Paraburkholderia_fungorum_MAG_02_testmultiplegenomes (TheMEMOLab/SalmonMicrobialGenomeAtlas_SMGA): Folate metabolism
Organism: Paraburkholderia fungorum
23 reactions and 28 genes.

reaction | equation | compartment | EC | gene rule | PMID
4-amino-4-deoxychorismate synthase | chorismate + L-glutamine => 4-amino-4-deoxychorismate + L-glutamate | cytosol | 2.6.1.85 | Paraburkholderia_fungorum_MAG_02__testmultiplegenomes.RAST.CDS.6588 or Paraburkholderia_fungorum_MAG_02__testmultiplegenomes.RAST.CDS.7502 | -
4-aminobenzoate synthase | 4-amino-4-deoxychorismate => 4-Aminobenzoate + H+ + Pyruvate | cytosol | 4.1.3.38 | Paraburkholderia_fungorum_MAG_02__testmultiplegenomes.RAST.CDS.7502 | -
dihydropteroate synthase | 2-Amino-4-hydroxy-6-hydroxymethyl-7,8-dihydropteridine + 4-Aminobenzoate => Dihydropteroate + H2O | cytosol | - | Paraburkholderia_fungorum_MAG_02__testmultiplegenomes.RAST.CDS.3087 or Paraburkholderia_fungorum_MAG_02__testmultiplegenomes.RAST.CDS.7498 | -
dihydrofolate synthase | ATP + Dihydropteroate + L-glutamate => ADP + 7,8-Dihydrofolate + H+ + phosphate | cytosol | 6.3.2.12, 6.3.2.17 | (Paraburkholderia_fungorum_MAG_02__testmultiplegenomes.RAST.CDS.6762 or Paraburkholderia_fungorum_MAG_02__testmultiplegenomes.RAST.CDS.1512) and (Paraburkholderia_fungorum_MAG_02__testmultiplegenomes.RAST.CDS.6762 or Paraburkholderia_fungorum_MAG_02__testmultiplegenomes.RAST.CDS.1512) | -
dihydrofolate reductase | 7,8-Dihydrofolate + NADP+ <=> Folate + NADPH | cytosol | - | Paraburkholderia_fungorum_MAG_02__testmultiplegenomes.RAST.CDS.6214 or Paraburkholderia_fungorum_MAG_02__testmultiplegenomes.RAST.CDS.3198 | -
Dihydrofolate Reductase | 7,8-Dihydrofolate + H+ + NADPH <=> NADP+ + 5,6,7,8-Tetrahydrofolate | cytosol | 1.5.1.3 | Paraburkholderia_fungorum_MAG_02__testmultiplegenomes.RAST.CDS.6214 or Paraburkholderia_fungorum_MAG_02__testmultiplegenomes.RAST.CDS.3198 | -
rxn03005 | N2-Formyl-N1-(5-phospho-D-ribosyl)glycinamide + 2 H+ + 5,6,7,8-Tetrahydrofolate <=> N1-(5-Phospho-D-ribosyl)glycinamide + H2O + 5,10-Methenyltetrahydrofolate | cytosol | - | Paraburkholderia_fungorum_MAG_02__testmultiplegenomes.RAST.CDS.3450 | -
aminomethyltransferase | 5-formyltetrahydrofolate(2-) + H+ <=> H2O + 5,10-Methenyltetrahydrofolate | cytosol | - | Paraburkholderia_fungorum_MAG_02__testmultiplegenomes.RAST.CDS.2974 or Paraburkholderia_fungorum_MAG_02__testmultiplegenomes.RAST.CDS.2212 or Paraburkholderia_fungorum_MAG_02__testmultiplegenomes.RAST.CDS.1526 | -
Methenyltetrahydrofolate Cyclohydrolase | H2O + 5,10-Methenyltetrahydrofolate <=> 10-Formyltetrahydrofolate + H+ | cytosol | 1.5.1.15, 3.5.4.9 | Paraburkholderia_fungorum_MAG_02__testmultiplegenomes.RAST.CDS.1750 or Paraburkholderia_fungorum_MAG_02__testmultiplegenomes.RAST.CDS.1533 | -
Folylpolyglutamate Synthetase (10Fthf) | 10-Formyltetrahydrofolate + ATP + 4 L-glutamate => 10-formyltetrahydrofolate-[Glu](5) + ADP + 3 H2O + H+ + phosphate | cytosol | - | (Paraburkholderia_fungorum_MAG_02__testmultiplegenomes.RAST.CDS.1512 or Paraburkholderia_fungorum_MAG_02__testmultiplegenomes.RAST.CDS.6762) and (Paraburkholderia_fungorum_MAG_02__testmultiplegenomes.RAST.CDS.1512 or Paraburkholderia_fungorum_MAG_02__testmultiplegenomes.RAST.CDS.6762) | -
formyltetrahydrofolate deformylase | 10-Formyltetrahydrofolate + H2O => Formate + H+ + 5,6,7,8-Tetrahydrofolate | cytosol | 3.5.1.10 | Paraburkholderia_fungorum_MAG_02__testmultiplegenomes.RAST.CDS.8531 or Paraburkholderia_fungorum_MAG_02__testmultiplegenomes.RAST.CDS.2222 or Paraburkholderia_fungorum_MAG_02__testmultiplegenomes.RAST.CDS.1532 | -
Methylenetetrahydrofolate Dehydrogenase (NADP) | 5,10-Methylenetetrahydrofolate + NADP+ <=> 5,10-Methenyltetrahydrofolate + NADPH | cytosol | 1.5.1.5 | Paraburkholderia_fungorum_MAG_02__testmultiplegenomes.RAST.CDS.1533 or Paraburkholderia_fungorum_MAG_02__testmultiplegenomes.RAST.CDS.1750 | -
dihydropteroate synthase | 2-Amino-4-hydroxy-6-hydroxymethyl-7,8-dihydropteridine diphosphate + 4-Aminobenzoate => Dihydropteroate + Diphosphate | cytosol | 2.5.1.15 | Paraburkholderia_fungorum_MAG_02__testmultiplegenomes.RAST.CDS.3087 or Paraburkholderia_fungorum_MAG_02__testmultiplegenomes.RAST.CDS.7498 | -
alkaline phosphatase (Dihydroneopterin) | 7,8-dihydroneopterin 3-triphosphate(4-) + 3 H2O => Dihydroneopterin + 2 H+ + 3 phosphate | cytosol | 3.1.3.1 | Paraburkholderia_fungorum_MAG_02__testmultiplegenomes.RAST.CDS.7443 | -
dihydroneopterin aldolase | Dihydroneopterin => 2-Amino-4-hydroxy-6-hydroxymethyl-7,8-dihydropteridine + glycolaldehyde | cytosol | - | Paraburkholderia_fungorum_MAG_02__testmultiplegenomes.RAST.CDS.6213 | -
2-amino-4-hydroxy-6-hydroxymethyldihydropteridine diphosphokinase | 2-Amino-4-hydroxy-6-hydroxymethyl-7,8-dihydropteridine + ATP => 2-Amino-4-hydroxy-6-hydroxymethyl-7,8-dihydropteridine diphosphate + AMP + H+ | cytosol | - | Paraburkholderia_fungorum_MAG_02__testmultiplegenomes.RAST.CDS.7498 | -
Dihydroneopterin triphosphate pyrophosphatase | 7,8-dihydroneopterin 3-triphosphate(4-) + H2O => Dihydroneopterin monophosphate + H+ + Diphosphate | cytosol | 3.6.1.67 | Paraburkholderia_fungorum_MAG_02__testmultiplegenomes.RAST.CDS.5069 | -
5-Formethyltetrahydrofolate Cyclo-Ligase | 5-formyltetrahydrofolate(2-) + ATP => ADP + 5,10-Methenyltetrahydrofolate + phosphate | cytosol | 6.3.3.2 | Paraburkholderia_fungorum_MAG_02__testmultiplegenomes.RAST.CDS.5582 or Paraburkholderia_fungorum_MAG_02__testmultiplegenomes.RAST.CDS.1511 | -
methylenetetrahydrofolate reductase NADPH2 | 5-Methyltetrahydrofolate + NADP+ <=> 2 H+ + 5,10-Methylenetetrahydrofolate + NADPH | cytosol | - | Paraburkholderia_fungorum_MAG_02__testmultiplegenomes.RAST.CDS.5565 | -
GTP 7, 8-8, 9-Dihydrolase | GTP + H2O => Formamidopyrimidine nucleoside triphosphate | cytosol | 3.5.4.16 | Paraburkholderia_fungorum_MAG_02__testmultiplegenomes.RAST.CDS.6702 or (Paraburkholderia_fungorum_MAG_02__testmultiplegenomes.RAST.CDS.946 or Paraburkholderia_fungorum_MAG_02__testmultiplegenomes.RAST.CDS.7460) | -
Formamidopyrimidine Nucleoside Triphosphate 7, 8-8, 9-Dihydrolase | Formamidopyrimidine nucleoside triphosphate + H2O => 2,5-Diaminopyrimidine nucleoside triphosphate + Formate + H+ | cytosol | 3.5.4.16 | Paraburkholderia_fungorum_MAG_02__testmultiplegenomes.RAST.CDS.6702 or (Paraburkholderia_fungorum_MAG_02__testmultiplegenomes.RAST.CDS.7460 or Paraburkholderia_fungorum_MAG_02__testmultiplegenomes.RAST.CDS.946) | -
GTP 7, 8-8, 9-Dihydrolase | 2,5-Diaminopyrimidine nucleoside triphosphate => 2,5-Diamino-6-(5-triphosphoryl-3,4-trihydroxy-2-oxopentyl)- amino-4-oxopyrimidine | cytosol | 3.5.4.16 | Paraburkholderia_fungorum_MAG_02__testmultiplegenomes.RAST.CDS.6702 or (Paraburkholderia_fungorum_MAG_02__testmultiplegenomes.RAST.CDS.946 or Paraburkholderia_fungorum_MAG_02__testmultiplegenomes.RAST.CDS.7460) or Paraburkholderia_fungorum_MAG_02__testmultiplegenomes.RAST.CDS.8216 | -
2-Amino-4-Hydroxy-6- (Erythro-1, 2, 3-Trihydroxypropyl) Dihydropteridine Triphosphate 7, 8-8, 9-Dihydrolase | 7,8-dihydroneopterin 3-triphosphate(4-) + H2O => 2,5-Diamino-6-(5-triphosphoryl-3,4-trihydroxy-2-oxopentyl)- amino-4-oxopyrimidine | cytosol | 3.5.4.16 | Paraburkholderia_fungorum_MAG_02__testmultiplegenomes.RAST.CDS.6542 or Paraburkholderia_fungorum_MAG_02__testmultiplegenomes.RAST.CDS.6702 or (Paraburkholderia_fungorum_MAG_02__testmultiplegenomes.RAST.CDS.946 or Paraburkholderia_fungorum_MAG_02__testmultiplegenomes.RAST.CDS.7460) | -

Genes: Paraburkholderia_fungorum_MAG_02__testmultiplegenomes.RAST.CDS.7502, Paraburkholderia_fungorum_MAG_02__testmultiplegenomes.RAST.CDS.6588, Paraburkholderia_fungorum_MAG_02__testmultiplegenomes.RAST.CDS.7443, Paraburkholderia_fungorum_MAG_02__testmultiplegenomes.RAST.CDS.6214, Paraburkholderia_fungorum_MAG_02__testmultiplegenomes.RAST.CDS.3198, Paraburkholderia_fungorum_MAG_02__testmultiplegenomes.RAST.CDS.6762, Paraburkholderia_fungorum_MAG_02__testmultiplegenomes.RAST.CDS.1512, Paraburkholderia_fungorum_MAG_02__testmultiplegenomes.RAST.CDS.6213, Paraburkholderia_fungorum_MAG_02__testmultiplegenomes.RAST.CDS.3087, Paraburkholderia_fungorum_MAG_02__testmultiplegenomes.RAST.CDS.7498, Paraburkholderia_fungorum_MAG_02__testmultiplegenomes.RAST.CDS.5069, Paraburkholderia_fungorum_MAG_02__testmultiplegenomes.RAST.CDS.2974, Paraburkholderia_fungorum_MAG_02__testmultiplegenomes.RAST.CDS.2212, Paraburkholderia_fungorum_MAG_02__testmultiplegenomes.RAST.CDS.1526, Paraburkholderia_fungorum_MAG_02__testmultiplegenomes.RAST.CDS.5582, Paraburkholderia_fungorum_MAG_02__testmultiplegenomes.RAST.CDS.1511, Paraburkholderia_fungorum_MAG_02__testmultiplegenomes.RAST.CDS.8531, Paraburkholderia_fungorum_MAG_02__testmultiplegenomes.RAST.CDS.2222, Paraburkholderia_fungorum_MAG_02__testmultiplegenomes.RAST.CDS.1532, Paraburkholderia_fungorum_MAG_02__testmultiplegenomes.RAST.CDS.5565, Paraburkholderia_fungorum_MAG_02__testmultiplegenomes.RAST.CDS.1750, Paraburkholderia_fungorum_MAG_02__testmultiplegenomes.RAST.CDS.1533, Paraburkholderia_fungorum_MAG_02__testmultiplegenomes.RAST.CDS.3450, Paraburkholderia_fungorum_MAG_02__testmultiplegenomes.RAST.CDS.6702, Paraburkholderia_fungorum_MAG_02__testmultiplegenomes.RAST.CDS.946, Paraburkholderia_fungorum_MAG_02__testmultiplegenomes.RAST.CDS.7460, Paraburkholderia_fungorum_MAG_02__testmultiplegenomes.RAST.CDS.6542, Paraburkholderia_fungorum_MAG_02__testmultiplegenomes.RAST.CDS.8216